Fatty acid metabolism in Glossina pallidipes

Class: Lipid metabolism. Proteins placed by automatic annotation (unreviewed entries).

Other members. Genes: GPAI045635 (A0A1B0AH72)
